7,8-dihydroneopterin triphosphate biosynthesis in Gossypium mustelinum

Class: Cofactor biosynthesis. Proteins placed by automatic annotation (unreviewed entries).

Sub-pathway: 7,8-dihydroneopterin triphosphate from GTP
Step 1 of 1: GTP cyclohydrolase I (EC 3.5.4.16). Genes: E1A91_D07G231800v1 (A0A5D2UB86), E1A91_A07G224300v1 (A0A5D2YNM9)
  GTP + H2O = 7,8-dihydroneopterin 3'-triphosphate + formate + H(+) [RHEA:17473]

Not placed at a step:
Other members. Genes: E1A91_D08G060400v1 (A0A5D2TUI8), E1A91_A11G153300v1 (A0A5D2X703)
